23S rRNA modification in Acidisoma PAMC 29798

Genome GCF_030252425.1 (Alphaproteobacteria); 5 of 12 orthologous groups present.

- RlmE, 23S rRNA U2552 (ribose-2'-O)-methylase RlmE/FtsJ (COG0293; EC 2.1.1.166): QP803_RS09315 (WP_284947488.1, 227 aa)
- RlmH, 23S rRNA pseudoU1915 N3-methylase RlmH (COG1576; EC 2.1.1.177): QP803_RS15690 (WP_284944410.1, 151 aa)
- RlmJ, 23S rRNA A2030 N6-methylase RlmJ (COG2961; EC 2.1.1.266): QP803_RS20955 (WP_284945405.1, 275 aa)
- RlmN, 23S rRNA A2503 and tRNA A37 adenine C2-methylase RlmN (COG0820; EC 2.1.1.192): QP803_RS09120 (WP_284947865.1, 389 aa)
- RluA, 23S rRNA- or tRNA-specific pseudouridine synthase RluA (COG0564; EC 5.4.99.28;EC 5.4.99.29): QP803_RS06235 (WP_284946921.1, 336 aa), QP803_RS18510 (WP_284944956.1, 328 aa)
Not found in this genome: RlmF (COG3129), RlmK (COG1092), RlmL (COG0116), RlmM (COG2933), RlhA (COG0826), MrnC (COG1939), YhaM (COG3481)
